Organism: Winogradskyella thalassocola. Proteins placed by automatic annotation (unreviewed entries).

Sub-pathway: L-lysine from L-alpha-aminoadipate (fungal route)
Step 3 of 3: saccharopine dehydrogenase (NAD(+), L-lysine-forming) (EC 1.5.1.7). Genes: SAMN04489796_104116 (A0A1G8F1Y4)
  L-saccharopine + NAD(+) + H2O = L-lysine + 2-oxoglutarate + NADH + H(+) [RHEA:12440]

Pathway: L-lysine biosynthesis via AAA pathway (amino-acid biosynthesis) in Winogradskyella thalassocola.
